Organism: Mus musculus (translated from human by orthology)
Evidence: text mining, prediction, high-throughput screens or automatic expansion of pathway diagrams; not curated as such by hand

Text-mined or predicted regulation:
1. Gata1 (Erythroid transcription factor) induces transcription of [this gene product] [GEREDB; PMID 17917245]
2. Transcription factors without a cited paper, each regulates transcription of [this gene product]: Foxa1, Stat1 [PAZAR, DoRothEA confidence D]; Znf318 [ReMap, DoRothEA confidence D]

Target: Ccl24
Identifier: Q9JKC0
Protein name: C-C motif chemokine 24